Pathway: Quorum sensing - Luteimonas yindakuii
KEGG pathway lus02024
Organism: Luteimonas yindakuii (Prokaryotes > Bacteria > other Gammaproteobacteria > Luteimonas)
Genes are placed on KEGG's reference pathway by orthology. The organism may not use every step.
Class: Cellular Processes > Cellular community - prokaryotes

[Interactions and regulation (reference wiring, genes placed by orthology)]
E5843_08045 [ACSL] is linked to E5843_08055 [rpfC] via cis-11-Methyl-2-dodecenoic acid.
E5843_08055 [rpfC] activates E5843_08060 [rpfG] by phosphorylation.
E5843_08050 [rpfF] is linked to E5843_08055 [rpfC] via cis-11-Methyl-2-dodecenoic acid.
crp induces expression of E5843_11150 [zur].

[Genes]
hfq (E5843_05285): RNA chaperone Hfq [K03666]
E5843_03335: anthranilate synthase component I [K01657; EC 4.1.3.27]
E5843_03345: aminodeoxychorismate/anthranilate synthase component II [K01658; EC 4.1.3.27]
E5843_11285: 3-deoxy-7-phosphoheptulonate synthase class II [K01626; EC 2.5.1.54]
E5843_08050: enoyl-CoA hydratase [K13816]
E5843_08045: long-chain fatty acid--CoA ligase [K01897; EC 6.2.1.3]
E5843_08055: response regulator [K10715; EC 2.7.13.3]
E5843_08060: two-component system response regulator [K13815]
crp (E5843_03375): cAMP-activated global transcriptional regulator CRP [K10914]
E5843_11150: transcriptional repressor [K09823]
ribD (E5843_12650): bifunctional diaminohydroxyphosphoribosylaminopyrimidine deaminase/5-amino-6-(5-phosphoribosylamino)uracil reductase RibD [K11752; EC 3.5.4.26, 1.1.1.193]
E5843_09035: DMT family transporter [K09936]
E5843_07690: efflux transporter outer membrane subunit [K18139]
yidC (E5843_00375): membrane protein insertase YidC [K03217]
E5843_11640: peptidase S8 [K14645; EC 3.4.21.-]
E5843_02555: Subtilisin-like serine protease [K14645; EC 3.4.21.-]
secE (E5843_11485): preprotein translocase subunit SecE [K03073]
secG (E5843_09375): preprotein translocase subunit SecG [K03075]
secY (E5843_11320): preprotein translocase subunit SecY [K03076]
yajC (E5843_09715): preprotein translocase subunit YajC [K03210]
secA (E5843_12505): preprotein translocase subunit SecA [K03070; EC 7.4.2.8]
ftsY (E5843_05700): signal recognition particle-docking protein FtsY [K03110]
secB (E5843_01075): protein-export chaperone SecB [K03071]
E5843_05520: signal recognition particle protein [K03106; EC 3.6.5.4]
